Organism: Ruegeria halocynthiae. Proteins placed by automatic annotation (unreviewed entries).

Sub-pathway: malonyl-CoA from acetyl-CoA
Step 1 of 1: biotin carboxylase (EC 6.3.4.14). Genes: SAMN05444358_101108 (A0A1H2RBU0)
  N(6)-biotinyl-L-lysyl-[protein] + hydrogencarbonate + ATP = N(6)-carboxybiotinyl-L-lysyl-[protein] + ADP + phosphate + H(+) [RHEA:13501]
Step 1 of 1: acetyl-CoA carboxytransferase (EC 2.1.3.15). Genes: accD (SAMN05444358_102218, A0A1H2YAM5), accA (SAMN05444358_103268, A0A1H2ZM09)
  N(6)-carboxybiotinyl-L-lysyl-[protein] + acetyl-CoA = N(6)-biotinyl-L-lysyl-[protein] + malonyl-CoA [RHEA:54728]

Pathway: malonyl-CoA biosynthesis (lipid metabolism) in Ruegeria halocynthiae.
